Organism: Puniceispirillum marinum (SeqCode). Proteins placed by automatic annotation (unreviewed entries).

Sub-pathway: L-threonine from L-aspartate
Step 1 of 5: aspartate kinase (EC 2.7.2.4). Genes: SAR116_1927 (D5BMX7)
  L-aspartate + ATP = 4-phospho-L-aspartate + ADP [RHEA:23776]
Step 2 of 5: aspartate-semialdehyde dehydrogenase (EC 1.2.1.11). Genes: asd (SAR116_1824, D5BMM4)
  L-aspartate 4-semialdehyde + phosphate + NADP(+) = 4-phospho-L-aspartate + NADPH + H(+) [RHEA:24284]
Step 4 of 5: homoserine kinase (EC 2.7.1.39). Genes: thrB (SAR116_1107, D5BSV3)
  L-homoserine + ATP = O-phospho-L-homoserine + ADP + H(+) [RHEA:13985]

Not placed at a step:
Other members. Genes: SAR116_0486 (D5BR15)

Pathway: L-threonine biosynthesis (amino-acid biosynthesis) in Puniceispirillum marinum (SeqCode).
